7-cyano-7-deazaguanine biosynthesis in Acidianus infernus

Class: Purine metabolism. Proteins placed by automatic annotation (unreviewed entries).

Member: 7-carboxy-7-deazaguanine synthase (EC 4.3.99.3). Genes: queE (D1867_11015, A0A6A9QKB2)
  6-carboxy-5,6,7,8-tetrahydropterin + H(+) = 7-carboxy-7-carbaguanine + NH4(+) [RHEA:27974]
Member: 7-cyano-7-deazaguanine synthase (EC 6.3.4.20). Genes: queC (D1867_00790, A0A6A9QBW4)
  7-carboxy-7-carbaguanine + NH4(+) + 2 ATP = 7-cyano-7-carbaguanine + 2 AMP + 2 diphosphate + 2 H(+) [RHEA:27982]
